Glycine biosynthesis in Thermodesulfobacterium commune DSM 2178

Class: Amino-acid biosynthesis. Proteins placed by automatic annotation (unreviewed entries).

Sub-pathway: glycine from L-serine
Step 1 of 1: glycine hydroxymethyltransferase (EC 2.1.2.1). Genes: glyA (HL41_05500, A0A075WUY2)
  (6R)-5,10-methylene-5,6,7,8-tetrahydrofolate + glycine + H2O = (6S)-5,6,7,8-tetrahydrofolate + L-serine [RHEA:15481]
